Transport, Inner Membrane in Buchnera aphidicola Cinara tujafilina
Subsystem of EMBL GEMs Buchnera aphidicola Cinara tujafilina, a genome-scale metabolic model of Buchnera aphidicola Cinara tujafilina. It holds 8 reactions.
The model file names no subsystems; reactions are grouped by the subsystem or pathway that their identifiers have in BiGG, VMH, KEGG or MetaCyc, so a group may be only a fragment of its pathway.

- H+ [periplasm] + 4-Hydroxy-L-threonine [periplasm] ⇌ 4-Hydroxy-L-threonine [cytosol] + H+ [cytosol]. 4-hydroxy-L-threonine transport, no gene assigned.
- Ethanol [periplasm] ⇌ Ethanol [cytosol]. Ethanol reversible transport via diffusion (periplasm), spontaneous (no gene).
- ATP [cytosol] + H2O [cytosol] + Glycerol 3-phosphate [periplasm] → ADP [cytosol] + Glycerol 3-phosphate [cytosol] + H+ [cytosol] + Phosphate [cytosol]. Sn-Glycerol 3-phosphate transport via ABC system (periplasm) (EC 3.6.3.20), no gene assigned.
- Glycerol [cytosol] ⇌ Glycerol [periplasm]. Glycerol transport via channel (periplasm), spontaneous (no gene).
- H2O [periplasm] ⇌ H2O [cytosol]. H2O transport via diffusion (periplasm), spontaneous (no gene).
- ATP [cytosol] + H2O [cytosol] + 1,2-dioctadecanoyl-sn-glycerol 3-phosphate [cytosol] → ADP [cytosol] + H+ [cytosol] + Phosphate [cytosol] + 1,2-dioctadecanoyl-sn-glycerol 3-phosphate [periplasm]. Phosphatidate transport via ABC system (n-C18:0, periplasm), no gene assigned.
- ATP [cytosol] + H2O [cytosol] + L-Prolinylglycine [periplasm] → ADP [cytosol] + H+ [cytosol] + Phosphate [cytosol] + L-Prolinylglycine [cytosol]. L-Prolinylglycine (Pro-Gly) transport via ABC system (periplasm), no gene assigned.
- Pyridoxal [periplasm] → Pyridoxal [cytosol]. Pyridoxal import, no gene assigned.